Organism: Flaviflexus salsibiostraticola. Proteins placed by automatic annotation (unreviewed entries).

Sub-pathway: thiamine diphosphate from thiamine phosphate
Step 1 of 1: thiamine-phosphate kinase (EC 2.7.4.16). Genes: thiL (EJO69_04120, A0A3Q8WUP1)
  thiamine phosphate + ATP = thiamine diphosphate + ADP [RHEA:15913]

Not placed at a step:
Member: pyridoxal kinase (EC 2.7.1.35). Genes: thiD (EJO69_08365, A0A3Q8WX14)
  pyridoxal + ATP = pyridoxal 5'-phosphate + ADP + H(+) [RHEA:10224]

Pathway: thiamine diphosphate biosynthesis (cofactor biosynthesis) in Flaviflexus salsibiostraticola.
